L-valine biosynthesis in Aquipseudomonas ullengensis

Class: Amino-acid biosynthesis. Proteins placed by automatic annotation (unreviewed entries).

Sub-pathway: L-valine from pyruvate
Step 1 of 4: acetolactate synthase (EC 2.2.1.6). Genes: H3H51_20655 (A0A7W4LQF5), ilvN (H3H51_20650, A0A7W4LQG9)
  2 pyruvate + H(+) = (2S)-2-acetolactate + CO2 [RHEA:25249]
Step 2 of 4: ketol-acid reductoisomerase (NADP(+)) (EC 1.1.1.86); ketol-acid reductoisomerase [NAD(P)(+)] (EC 1.1.1.383). Genes: ilvC (H3H51_20645, A0A7W4LQS8)
  (2R)-2,3-dihydroxy-3-methylbutanoate + NADP(+) = (2S)-2-acetolactate + NADPH + H(+) [RHEA:22068]
  (2R,3R)-2,3-dihydroxy-3-methylpentanoate + NADP(+) = (S)-2-ethyl-2-hydroxy-3-oxobutanoate + NADPH + H(+) [RHEA:13493]
Step 3 of 4: dihydroxy-acid dehydratase (EC 4.2.1.9). Genes: ilvD (H3H51_17940, A0A7W4LPF4)
  (2R)-2,3-dihydroxy-3-methylbutanoate = 3-methyl-2-oxobutanoate + H2O [RHEA:24809]
  (2R,3R)-2,3-dihydroxy-3-methylpentanoate = (S)-3-methyl-2-oxopentanoate + H2O [RHEA:27694]
Step 4 of 4: branched-chain-amino-acid transaminase (EC 2.6.1.42). Genes: ilvE (H3H51_01960, A0A7W4LIE9)
  L-isoleucine + 2-oxoglutarate = (S)-3-methyl-2-oxopentanoate + L-glutamate [RHEA:24801]
  L-leucine + 2-oxoglutarate = 4-methyl-2-oxopentanoate + L-glutamate [RHEA:18321]
  L-valine + 2-oxoglutarate = 3-methyl-2-oxobutanoate + L-glutamate [RHEA:24813]
